Organism: Sus scrofa

Receptors in cell-cell communication lists:
1. STAB1: listed by ConnectomeDB2025; inferred from the human pair; PMID 36325910
2. STAB2: listed by ConnectomeDB2025; inferred from the human pair; PMID 36325910

Ligand: TGFBI
Protein name: Transforming growth factor-beta-induced protein ig-h3